One subsystem of 2792977.4 (emmamglass/bacterialvaginosis_interactions), a genome-scale metabolic model of Gardnerella piotii: 9 reactions and 6 genes.
The model file names no subsystems; reactions are grouped by the subsystem or pathway that their identifiers have in BiGG, VMH, KEGG or MetaCyc, so a group may be only a fragment of its pathway.
Gene identifiers with a prefix, such as gvh:HMPREF9231_1244, appear to be sequence matches in KEGG and can belong to other species.

1. 1.1.1.8-RXN, EC 1.1.1.94
   NAD + Glycerol-3-phosphate ⇌ NADH + H+ + Glycerone-phosphate  (cytosol)
   Genes: gvh:HMPREF9231_1244

2. Glycerol-3-Phosphate Dehydrogenase (Nad(P)+)-(Nadp), EC 1.1.1.94
   NADP + Glycerol-3-phosphate ⇌ NADPH + H+ + Glycerone-phosphate  (cytosol)
   Genes: gvh:HMPREF9231_1244

3. CTP:phosphatidate cytidyltransferase, EC 2.7.7.41
   CTP + 1,2-diacyl-sn-glycerol 3-phosphate ⇌ PPi + CDP-diacylglycerol  (cytosol)
   Genes: gvg:HMPREF0421_20811

4. CDPdiacylglycerol:sn-glycerol-3-phosphate 3-phosphatidyltransferase, EC 2.7.8.5
   CDP-diacylglycerol + Glycerol-3-phosphate ⇌ CMP + Phosphatidylglycerophosphate + H+  (cytosol)
   Genes: gvh:HMPREF9231_0710 or gvg:HMPREF0421_20870

5. Cdp-Diacylglycerol:Phosphatidylglycerol 3-Phosphatidyltransferase, EC 2.7.8.-
   CDP-diacylglycerol + Phosphatidylglycerol ⇌ Cardiolipin + CMP + H+  (cytosol)
   Genes: gvg:HMPREF0421_20814

6. S-Adenosyl-L-methionine:phosphatidylethanolamine N-methyltransferase, EC 2.1.1.17
   Phosphatidylethanolamine + S-Adenosyl-L-methionine ⇌ Phosphatidyl-N-methylethanolamine + S-Adenosyl-homocysteine + H+  (cytosol)
   Genes: cpel:CPEL_0604

7. S-Adenosyl-L-Methionine:Phosphatidyl-N-Dimethylethanolamine N-Methyltransferase, EC 2.1.1.71
   Phosphatidyl-N-dimethylethanolamine + S-Adenosyl-L-methionine ⇌ Lecithin + S-Adenosyl-homocysteine + H+  (cytosol)
   Genes: cpel:CPEL_0604

8. Phosphatidyl-N-Methylethanolamine N-Methyltransferase, EC 2.1.1.71
   S-Adenosyl-L-methionine + Phosphatidyl-N-methylethanolamine ⇌ S-Adenosyl-homocysteine + H+ + Phosphatidyl-N-dimethylethanolamine  (cytosol)
   Genes: cpel:CPEL_0604

9. CTP:sn-glycerol-3-phosphate cytidylyltransferase, EC 2.7.7.39
   CTP + Glycerol-3-phosphate ⇌ CDPglycerol + PPi  (cytosol)

Genes: gvh:HMPREF9231_1244, gvh:HMPREF9231_0710, gvg:HMPREF0421_20870, gvg:HMPREF0421_20814, gvg:HMPREF0421_20811, cpel:CPEL_0604

Subsystem: Glycerophospholipid metabolism